Clusters of the STRING functional association network
Organism: Oryzias latipes

Mixed, incl. Voltage gated calcium channel subunit beta domain 4Aa N terminal, and Neuronal voltage-dependent calcium channel alpha 2acd: cacnb1, cacnb4.1, LOC101156213, cacna2d1, LOC101157063, LOC101157531, LOC101167711
Voltage-dependent calcium channel, L-type, alpha-1 subunit, and Voltage gated calcium channel subunit beta domain 4Aa N terminal: H2LT96_ORYLA, H2LT98_ORYLA, LOC105354122, LOC101158014, LOC101157698
Voltage-dependent calcium channel, T-type, alpha-1 subunit, and High voltage-gated calcium channel activity: H2MR69_ORYLA, ENSORLP00000030666, ENSORLP00000033828, ENSORLP00000042482, ENSORLP00000044666
Voltage-gated sodium channel complex, and Voltage-dependent calcium channel, T-type, alpha-1 subunit: LOC101169841, LOC101168288, scn3b, cacna1h, LOC101159760, LOC101169720, LOC101161560, LOC101162070, LOC101174811, H2MZ79_ORYLA, LOC101169965, ENSORLP00000030101, ENSORLP00000030494, LOC101159774, LOC101170963, LOC101155239, scn2b, LOC101161830, LOC101167997
Membrane depolarization during action potential, and Interaction between L1 and Ankyrins: LOC101168288, scn3b, LOC101159760, LOC101169720, LOC101162070, LOC101174811, LOC101169965, LOC101159774, LOC101170963, LOC101155239, scn2b, LOC101161830, LOC101167997
Voltage-gated sodium channel complex: LOC101168288, LOC101162070, LOC101174811, LOC101170963, scn2b
Membrane depolarization during action potential: LOC101159760, LOC101169720, LOC101169965, LOC101159774, LOC101167997
Mixed, incl. Keratin, type I, and Keratin type II head: LOC101168952, H2LAY8_ORYLA, LOC101159648, LOC101159894, H2MDU1_ORYLA, LOC101166547, LOC101172973, LOC101170988, LOC101162974, LOC101160141, FAM155A, Unc79, LOC101175225, nalcn
Mixed, incl. Behavioral response to ethanol, and Regulation of synaptic transmission, cholinergic: H2LAY8_ORYLA, FAM155A, Unc79, LOC101175225, nalcn
snRNA transcription by RNA polymerase III: snapc2, H2M5F5_ORYLA, ENSORLP00000033238, snapc3, snapc4
Keratin type II head, and Keratin, type I: LOC101168952, LOC101159648, LOC101159894, LOC101166547, LOC101172973
Endoplasmic reticulum-plasma membrane contact site, and Myelin P0 protein-related: MPZL2, H2N1P7_ORYLA, gramd1a, gramd1c, gramd1b, Gramd1b, LOC101170857
Mixed, incl. Protein localization to Golgi membrane, and Plexin domain-containing protein: PLXDC2, arl5b, st8sia3, LOC101163277, st8sia6
Junctophilin: LOC101164137, xpnpep2, jph1, jph2, jph3
Neurotransmitter receptor complex, and Glutamate receptor-interacting protein 1/2: SHISA6, LOC101159840, LOC101162269, LOC101156644, GRIK2, LOC101163953, LOC101171999, grik4, LOC101161218, LOC101158221, LOC101166717, LOC101163507, LOC101166504, LOC101164674, grin3b, RASGRP2, grin2a, cacng3, GRIK2-2, shisa8, LOC101169874, GRIK3, LOC101175340, RASGRP1, LOC101161808, gria2, GRIN3A, CACNG2, LOC101164162, grin2b, vwc2, vwc2l, LOC101175170, cacng2, rasgrp3, LOC101167340, cacng4, LOC101173155, LOC101159506, LOC101171630, LOC101168499, LOC105355947, LOC101163260, LOC101164378, grip2, grip1, shisa9, tspan7, LOC101159448, LOC101158638, LOC101167457, ENSORLP00000044201, LOC101172912, LOC101165174, LOC101164920, pick1
Neurotransmitter receptor complex, and Kainate selective glutamate receptor activity: SHISA6, LOC101159840, LOC101156644, GRIK2, LOC101163953, LOC101171999, grik4, LOC101161218, LOC101158221, LOC101163507, LOC101166504, LOC101164674, grin3b, RASGRP2, grin2a, cacng3, GRIK2-2, shisa8, LOC101169874, GRIK3, LOC101175340, RASGRP1, LOC101161808, GRIN3A, CACNG2, LOC101164162, grin2b, vwc2, vwc2l, LOC101175170, cacng2, rasgrp3, cacng4, LOC101173155, LOC101159506, LOC101171630, LOC101168499, LOC105355947, LOC101163260, LOC101164378, shisa9, LOC101159448, LOC101158638, LOC101167457, ENSORLP00000044201, LOC101172912, LOC101165174, LOC101164920
Neurotransmitter receptor complex, and Activation of Na-permeable kainate receptors: SHISA6, LOC101156644, GRIK2, LOC101163953, LOC101171999, grik4, LOC101158221, LOC101163507, LOC101166504, LOC101164674, grin3b, grin2a, cacng3, GRIK2-2, shisa8, LOC101169874, GRIK3, LOC101175340, LOC101161808, GRIN3A, LOC101164162, grin2b, vwc2, vwc2l, LOC101175170, cacng2, cacng4, LOC101171630, LOC101168499, LOC105355947, LOC101163260, LOC101164378, shisa9, LOC101159448, LOC101158638, LOC101167457, ENSORLP00000044201, LOC101172912, LOC101165174
AMPA glutamate receptor complex, and Kainate selective glutamate receptor activity: SHISA6, LOC101156644, GRIK2, LOC101171999, grik4, LOC101158221, LOC101163507, cacng3, GRIK2-2, shisa8, GRIK3, LOC101175340, LOC101161808, LOC101164162, vwc2, vwc2l, cacng2, cacng4, LOC101171630, LOC101168499, LOC105355947, LOC101163260, shisa9, LOC101159448, LOC101158638, LOC101167457, ENSORLP00000044201, LOC101165174
AMPA glutamate receptor complex, and Kainate selective glutamate receptor activity: LOC101156644, GRIK2, LOC101171999, grik4, LOC101158221, LOC101163507, cacng3, GRIK2-2, shisa8, GRIK3, LOC101175340, LOC101161808, LOC101164162, vwc2, vwc2l, cacng2, cacng4, LOC105355947, LOC101163260, shisa9, LOC101159448, LOC101167457, LOC101165174
AMPA glutamate receptor complex, and Kainate selective glutamate receptor activity: GRIK2, LOC101171999, grik4, LOC101158221, LOC101163507, cacng3, GRIK2-2, GRIK3, LOC101175340, LOC101164162, cacng2, cacng4, LOC101163260, shisa9, LOC101167457, LOC101165174
Activation of AMPA receptors, and Voltage-dependent calcium channel, gamma subunit: LOC101158221, LOC101163507, LOC101175340, LOC101164162, cacng2, cacng4, LOC101163260, LOC101165174
NMDA selective glutamate receptor complex: LOC101163953, LOC101164674, grin3b, grin2a, LOC101169874, GRIN3A, grin2b, LOC101175170, LOC101164378, LOC101172912
NMDA glutamate receptor activity: LOC101163953, grin2a, grin2b, LOC101175170, LOC101172912
Voltage-dependent calcium channel, gamma subunit, and Ras-like guanine nucleotide exchange factor: LOC101159840, LOC101161218, RASGRP1, LOC101173155, LOC101159506
Glutamate receptor-interacting protein 1/2, and Activation of AMPA receptors: gria2, LOC101167340, grip2, grip1, pick1
Magnesium-dependent protein serine/threonine phosphatase complex, and Nuclear factor of activated T cells (NFAT): ppp2ca, ppp3r1, lcmt1, PPP4R3C, LOC101167679, ppp2r5b, ppp2r2d, LOC101162612, ppp4r1, LOC101167061, LOC101161493, PPP2R3B, ppp4r2, LOC101158483, nfatc3, LOC101157461, ppp2r5a, sgo1, LOC101167467, LOC101170383, LOC101172250, LOC101171005, fnbp4, ppp4c, sprtn, ppp2r3c, LOC101173107, H2MVE2_ORYLA, H2MVY7_ORYLA, ptpa, nfatc1, LOC101169753, PPP2R2C, LOC101156706, LOC101168674, ppp2cb, PPP1R1A, LOC101165879, LOC101161318, ppp4r3a, ppp2r5d, igbp1, LOC101172896, LOC101169815, rec8, rcan1, relch, PPP2R5C, ppme1, LOC101162291, LOC101171918, LOC101168142, ppp2r3a
Magnesium-dependent protein serine/threonine phosphatase complex, and E2F mediated regulation of DNA replication: ppp2ca, lcmt1, PPP4R3C, LOC101167679, ppp2r5b, ppp2r2d, ppp4r1, LOC101167061, PPP2R3B, ppp4r2, LOC101158483, LOC101157461, ppp2r5a, sgo1, LOC101167467, fnbp4, ppp4c, sprtn, ppp2r3c, LOC101173107, H2MVE2_ORYLA, H2MVY7_ORYLA, ptpa, LOC101169753, PPP2R2C, ppp2cb, PPP1R1A, LOC101161318, ppp4r3a, ppp2r5d, igbp1, LOC101169815, rec8, relch, PPP2R5C, ppme1, LOC101162291, LOC101171918, ppp2r3a
Magnesium-dependent protein serine/threonine phosphatase complex, and Serine/Threonine protein phosphatase PP2A-like: ppp2ca, lcmt1, PPP4R3C, LOC101167679, ppp2r5b, ppp2r2d, ppp4r1, LOC101167061, ppp4r2, LOC101158483, LOC101157461, ppp2r5a, sgo1, LOC101167467, ppp4c, LOC101173107, H2MVE2_ORYLA, H2MVY7_ORYLA, ptpa, LOC101169753, PPP2R2C, ppp2cb, PPP1R1A, LOC101161318, ppp4r3a, ppp2r5d, igbp1, LOC101169815, rec8, PPP2R5C, ppme1, LOC101162291, ppp2r3a
Protein phosphatase type 2A complex, and Meiosis II: ppp2ca, LOC101167679, ppp2r5b, ppp2r2d, LOC101167061, LOC101158483, LOC101157461, ppp2r5a, sgo1, LOC101167467, LOC101173107, H2MVY7_ORYLA, LOC101169753, PPP2R2C, PPP1R1A, LOC101161318, ppp2r5d, rec8, ppp2r3a
Protein phosphatase 2A regulatory subunit PR55, and E2F mediated regulation of DNA replication: ppp2ca, LOC101167679, ppp2r2d, LOC101167061, LOC101157461, LOC101167467, H2MVY7_ORYLA, PPP2R2C, LOC101161318, ppp2r3a
Protein phosphatase 2A regulatory subunit PR55, conserved site, and HEAT repeats: ppp2ca, ppp2r2d, LOC101167061, LOC101157461, LOC101161318
Protein phosphatase 2A, regulatory B subunit, B56, and Mitotic sister chromatid cohesion, centromeric: ppp2r5b, ppp2r5a, sgo1, LOC101173107, LOC101169753, ppp2r5d, rec8
Mixed, incl. Protein phosphatase 4 complex, and Serine/Threonine protein phosphatase PP2A-like: lcmt1, PPP4R3C, ppp4r1, ppp4r2, ppp4c, H2MVE2_ORYLA, ptpa, ppp2cb, ppp4r3a, igbp1, LOC101169815, PPP2R5C, ppme1, LOC101162291
Protein phosphatase 4 complex, and Protein tyrosine phosphatase activator activity: PPP4R3C, ppp4r2, ppp4c, ptpa, ppp4r3a, LOC101162291
E2F mediated regulation of DNA replication, and Serine esterase: lcmt1, ppp4r1, H2MVE2_ORYLA, ppp2cb, igbp1, ppme1
Calcineurin-mediated signaling: ppp3r1, LOC101162612, LOC101161493, nfatc3, LOC101172250, LOC101171005, nfatc1, LOC101156706, LOC101168674, LOC101165879, LOC101172896, LOC101168142
Calcineurin complex, and Nuclear factor of activated T cells (NFAT): ppp3r1, LOC101161493, nfatc1, LOC101156706, LOC101168674, LOC101168142
Mediator complex, and Transposase, L1: med16, med25, LOC101155034, med19, LOC101155293, LOC101155538, LOC101157802, LOC101158047, MED13L, med29, med7, med26, med28, med9, cdk8, med6, med21, LOC101168721, med14, H2MAH2_ORYLA, H2MBE9_ORYLA, med4, med10, cdk19, LOC101162604, med23, H2N1V0_ORYLA, H2N2F2_ORYLA, LOC101157087, med18, LOC101168902, LOC101170114, med24, med12, med30, med20, MED15, LOC101159072, MED11, med22, ENSORLP00000031488, med17, med8, ccnc, plppr1, ENSORLP00000034242, LOC101156365, plppr4, ENSORLP00000035922, med31, plppr3, ENSORLP00000036543, ENSORLP00000037579, LOC101161750, med13, MED15-2, med1, med27
Mixed, incl. Programmed cell death protein 10, dimerisation domain superfamily, and Striatin family: strip1, sike1, stk25, stk24, LOC101160249, LOC101168389, LOC101156597, cttnbp2nl, strn4, LOC101160676, fgfr1op2, LOC101167454, LOC101170651, strn3, LOC101159479, LOC101172023, LOC101162257, slmap, LOC105356828, LOC110014886, ENSORLP00000031910, LOC101172970, pdcd10, traf3ip3, stk26, STRN, LOC101167207, LOC101161055, lrsam1
Mixed, incl. Programmed cell death protein 10, dimerisation domain superfamily, and Striatin family: strip1, sike1, stk25, stk24, LOC101168389, LOC101156597, cttnbp2nl, strn4, LOC101160676, fgfr1op2, LOC101170651, strn3, LOC101159479, LOC101162257, slmap, LOC105356828, LOC110014886, ENSORLP00000031910, pdcd10, traf3ip3, stk26, STRN, LOC101161055, lrsam1
